# Protein biosynthesis > ribosome biogenesis > large ribosomal subunit (LSU) > LSU proteome > component RPL36a

Organism: Carpinus fangiana
Source: MapMan bin assignment (PLAZA 5.0)

Genes assigned to this bin (3):
- Cfa004428
- Cfa008753
- Cfa025064

Identifier: 17.1.2.1.38
Parent bin: Protein biosynthesis > ribosome biogenesis > large ribosomal subunit (LSU) > LSU proteome
